AGORA2 Paeniclostridium sordellii W2946: Terpenoid backbone biosynthesis
Organism: Paeniclostridium sordellii W2946
14 reactions and 10 genes.
Reactions are grouped by the subsystem they have in other AGORA2 strains.

1. 1-deoxy-D-xylulose 5-phosphate synthase, EC 4.1.3.37
   Glyceraldehyde 3-phosphate + proton + Pyruvate → Carbon dioxide + 1-deoxy-D-xylulose 5-phosphate  (cytoplasm)
   Genes: Paeniclostridium_sordellii_W2946__.RAST.CDS.444 or Paeniclostridium_sordellii_W2946__.RAST.CDS.2539

2. 1-deoxy-D-xylulose reductoisomerase, reversible, EC 1.1.1.267
   1-deoxy-D-xylulose 5-phosphate + proton + Nicotinamide adenine dinucleotide phosphate - reduced ⇌ 2-C-methyl-D-erythritol 4-phosphate + Nicotinamide adenine dinucleotide phosphate  (cytoplasm)
   Genes: Paeniclostridium_sordellii_W2946__.RAST.CDS.173

3. 2-C-methyl-D-erythritol 4-phosphate cytidylyltransferase, EC 2.7.7.60
   2-C-methyl-D-erythritol 4-phosphate + CTP + proton → 4-(cytidine 5-diphospho)-2-C-methyl-D-erythritol + Diphosphate  (cytoplasm)
   Genes: Paeniclostridium_sordellii_W2946__.RAST.CDS.25

4. 4-(cytidine 5-diphospho)-2-C-methyl-D-erythritol kinase, EC 2.7.1.148
   4-(cytidine 5-diphospho)-2-C-methyl-D-erythritol + ATP → 2-phospho-4-(cytidine 5-diphospho)-2-C-methyl-D-erythritol + ADP + proton  (cytoplasm)
   Genes: Paeniclostridium_sordellii_W2946__.RAST.CDS.3350

5. 2-C-methyl-D-erythritol 2,4-cyclodiphosphate synthase, EC 4.6.1.12
   2-phospho-4-(cytidine 5-diphospho)-2-C-methyl-D-erythritol → 2-C-methyl-D-erythritol 2,4-cyclodiphosphate + CMP  (cytoplasm)
   Genes: Paeniclostridium_sordellii_W2946__.RAST.CDS.24

6. 2C-methyl-D-erythritol 2,4 cyclodiphosphate dehydratase, EC 1.17.7.1
   2-C-methyl-D-erythritol 2,4-cyclodiphosphate + Nicotinamide adenine dinucleotide - reduced → 1-hydroxy-2-methyl-2-(E)-butenyl 4-diphosphate + Water + Nicotinamide adenine dinucleotide  (cytoplasm)
   Genes: Paeniclostridium_sordellii_W2946__.RAST.CDS.175

7. 1-hydroxy-2-methyl-2-(E)-butenyl 4-diphosphate reductase (dmpp), EC 1.17.1.2
   1-hydroxy-2-methyl-2-(E)-butenyl 4-diphosphate + proton + Nicotinamide adenine dinucleotide - reduced → Dimethylallyl diphosphate + Water + Nicotinamide adenine dinucleotide  (cytoplasm)
   Genes: Paeniclostridium_sordellii_W2946__.RAST.CDS.879

8. 4-hydroxy-3-methylbut-2-enyl diphosphate reductase (NADP), reversible, EC 1.17.1.2
   1-hydroxy-2-methyl-2-(E)-butenyl 4-diphosphate + proton + Nicotinamide adenine dinucleotide phosphate - reduced ⇌ Dimethylallyl diphosphate + Water + Nicotinamide adenine dinucleotide phosphate  (cytoplasm)
   Genes: Paeniclostridium_sordellii_W2946__.RAST.CDS.879

9. 1-hydroxy-2-methyl-2-(E)-butenyl 4-diphosphate reductase (ipdp), EC 1.17.1.2
   1-hydroxy-2-methyl-2-(E)-butenyl 4-diphosphate + proton + Nicotinamide adenine dinucleotide - reduced → Water + Isopentenyl diphosphate + Nicotinamide adenine dinucleotide  (cytoplasm)
   Genes: Paeniclostridium_sordellii_W2946__.RAST.CDS.879

10. geranylgeranyltranstransferase, EC 2.5.1.81
   2-trans,6-trans,10-trans-geranylgeranyl diphosphate(3-) + Isopentenyl diphosphate → all-trans-Pentaprenyl diphosphate + Diphosphate  (cytoplasm)
   Genes: Paeniclostridium_sordellii_W2946__.RAST.CDS.2793 or Paeniclostridium_sordellii_W2946__.RAST.CDS.2871

11. trans-pentaprenyltranstransferase, EC 2.5.1.90
   Isopentenyl diphosphate + all-trans-Pentaprenyl diphosphate → all-trans-Hexaprenyl diphosphate + Diphosphate  (cytoplasm)
   Genes: Paeniclostridium_sordellii_W2946__.RAST.CDS.2793 or Paeniclostridium_sordellii_W2946__.RAST.CDS.2871

12. trans-hexaprenyltranstransferase, EC 2.5.1.30
   all-trans-Hexaprenyl diphosphate + Isopentenyl diphosphate → all-trans-Heptaprenyl diphosphate + Diphosphate  (cytoplasm)
   Genes: (Paeniclostridium_sordellii_W2946__.RAST.CDS.2793 or Paeniclostridium_sordellii_W2946__.RAST.CDS.2871) and unknown gene

13. all-trans-Heptaprenyltransferase, EC 2.5.1.90
   all-trans-Heptaprenyl diphosphate + Isopentenyl diphosphate → all-trans-Octaprenyl diphosphate + Diphosphate  (cytoplasm)

14. isopentenyl-diphosphateNAD(P)+ oxidoreductase, EC 1.17.1.2
   1-hydroxy-2-methyl-2-(E)-butenyl 4-diphosphate + proton + Nicotinamide adenine dinucleotide phosphate - reduced → Water + Isopentenyl diphosphate + Nicotinamide adenine dinucleotide phosphate  (cytoplasm)
   Genes: Paeniclostridium_sordellii_W2946__.RAST.CDS.879